CTP biosynthesis via de novo pathway in Pseudomonas thivervalensis

Class: Pyrimidine metabolism. Proteins placed by automatic annotation (unreviewed entries).

Sub-pathway: UDP from UMP (UMPK route)
Step 1 of 1: UMP kinase (EC 2.7.4.22). Genes: pyrH (CEQ51_14715, A0A176NIM8)
  UMP + ATP = UDP + ADP [RHEA:24400]

Sub-pathway: CTP from UDP
Step 2 of 2: CTP synthase (glutamine hydrolyzing) (EC 6.3.4.2). Genes: CEQ51_21625 (A0A2Z4ZXC0)
  UTP + L-glutamine + ATP + H2O = CTP + L-glutamate + ADP + phosphate + 2 H(+) [RHEA:26426]
Step 2 of 2: CTP synthase (glutamine hydrolyzing) (EC 6.3.4.2). Genes: pyrG (CEQ51_14635, A0A176NIL2)
  UTP + L-glutamine + ATP + H2O = CTP + L-glutamate + ADP + phosphate + 2 H(+) [RHEA:26426]
  L-glutamine + H2O = L-glutamate + NH4(+) [RHEA:15889]
  UTP + NH4(+) + ATP = CTP + ADP + phosphate + 2 H(+) [RHEA:16597]
